Organism: Ziziphus jujuba
Source: PlantRegMap (part 3 of 4)
Method: promoter scan with the factor's binding motif, no further support

Genes with the motif in their promoter, continued:
LOC107420211 LOC107420214 LOC107420215 LOC107420221 LOC107420226 LOC107420229 LOC107420232 LOC107420233 LOC107420236 LOC107420243 LOC107420244 LOC107420245 LOC107420246 LOC107420249 LOC107420266 LOC107420269 LOC107420274 LOC107420275 LOC107420276 LOC107420279 LOC107420282 LOC107420287 LOC107420288 LOC107420289 LOC107420296
LOC107420312 LOC107420324 LOC107420347 LOC107420352 LOC107420353 LOC107420355 LOC107420356 LOC107420360 LOC107420372 LOC107420373 LOC107420383 LOC107420385 LOC107420386 LOC107420388 LOC107420393 LOC107420395 LOC107420396 LOC107420398 LOC107420400 LOC107420401 LOC107420402 LOC107420406 LOC107420407 LOC107420416 LOC107420424
LOC107420428 LOC107420435 LOC107420446 LOC107420448 LOC107420456 LOC107420460 LOC107420465 LOC107420467 LOC107420468 LOC107420472 LOC107420474 LOC107420477 LOC107420478 LOC107420480 LOC107420484 LOC107420486 LOC107420492 LOC107420506 LOC107420508 LOC107420512 LOC107420528 LOC107420536 LOC107420538 LOC107420542 LOC107420549
LOC107420554 LOC107420556 LOC107420557 LOC107420563 LOC107420581 LOC107420582 LOC107420584 LOC107420586 LOC107420594 LOC107420596 LOC107420601 LOC107420604 LOC107420606 LOC107420609 LOC107420615 LOC107420617 LOC107420619 LOC107420623 LOC107420635 LOC107420639 LOC107420640 LOC107420642 LOC107420643 LOC107420649 LOC107420650
LOC107420666 LOC107420671 LOC107420675 LOC107420687 LOC107420692 LOC107420694 LOC107420696 LOC107420697 LOC107420698 LOC107420703 LOC107420704 LOC107420712 LOC107420715 LOC107420716 LOC107420717 LOC107420719 LOC107420729 LOC107420737 LOC107420738 LOC107420743 LOC107420746 LOC107420748 LOC107420751 LOC107420754 LOC107420755
LOC107420758 LOC107420759 LOC107420762 LOC107420766 LOC107420767 LOC107420776 LOC107420779 LOC107420781 LOC107420782 LOC107420784 LOC107420785 LOC107420786 LOC107420790 LOC107420798 LOC107420799 LOC107420800 LOC107420801 LOC107420803 LOC107420821 LOC107420828 LOC107420843 LOC107420844 LOC107420846 LOC107420854 LOC107420861
LOC107420866 LOC107420868 LOC107420879 LOC107420884 LOC107420891 LOC107420892 LOC107420897 LOC107420898 LOC107420903 LOC107420904 LOC107420908 LOC107420910 LOC107420911 LOC107420912 LOC107420913 LOC107420916 LOC107420924 LOC107420925 LOC107420926 LOC107420927 LOC107420928 LOC107420929 LOC107420942 LOC107420948 LOC107420949
LOC107420961 LOC107420963 LOC107420972 LOC107420980 LOC107420983 LOC107420989 LOC107420990 LOC107421004 LOC107421005 LOC107421012 LOC107421013 LOC107421016 LOC107421018 LOC107421023 LOC107421026 LOC107421028 LOC107421033 LOC107421036 LOC107421037 LOC107421040 LOC107421044 LOC107421046 LOC107421048 LOC107421050 LOC107421053
LOC107421054 LOC107421059 LOC107421067 LOC107421069 LOC107421071 LOC107421074 LOC107421080 LOC107421082 LOC107421088 LOC107421093 LOC107421096 LOC107421097 LOC107421103 LOC107421111 LOC107421112 LOC107421113 LOC107421114 LOC107421120 LOC107421121 LOC107421124 LOC107421126 LOC107421135 LOC107421136 LOC107421138 LOC107421140
LOC107421141 LOC107421151 LOC107421154 LOC107421159 LOC107421164 LOC107421170 LOC107421178 LOC107421179 LOC107421180 LOC107421182 LOC107421184 LOC107421188 LOC107421189 LOC107421191 LOC107421197 LOC107421203 LOC107421204 LOC107421210 LOC107421216 LOC107421219 LOC107421222 LOC107421223 LOC107421224 LOC107421231 LOC107421233
LOC107421240 LOC107421247 LOC107421250 LOC107421251 LOC107421259 LOC107421264 LOC107421269 LOC107421274 LOC107421277 LOC107421278 LOC107421279 LOC107421283 LOC107421285 LOC107421286 LOC107421289 LOC107421293 LOC107421298 LOC107421308 LOC107421312 LOC107421313 LOC107421315 LOC107421320 LOC107421323 LOC107421331 LOC107421343
LOC107421345 LOC107421346 LOC107421352 LOC107421353 LOC107421354 LOC107421355 LOC107421357 LOC107421361 LOC107421368 LOC107421369 LOC107421370 LOC107421376 LOC107421377 LOC107421379 LOC107421382 LOC107421384 LOC107421391 LOC107421392 LOC107421393 LOC107421394 LOC107421399 LOC107421402 LOC107421403 LOC107421406 LOC107421412
LOC107421417 LOC107421420 LOC107421423 LOC107421440 LOC107421445 LOC107421448 LOC107421451 LOC107421452 LOC107421453 LOC107421454 LOC107421461 LOC107421462 LOC107421463 LOC107421465 LOC107421466 LOC107421467 LOC107421471 LOC107421475 LOC107421486 LOC107421494 LOC107421496 LOC107421498 LOC107421506 LOC107421523 LOC107421525
LOC107421526 LOC107421531 LOC107421532 LOC107421535 LOC107421536 LOC107421538 LOC107421539 LOC107421541 LOC107421545 LOC107421548 LOC107421550 LOC107421554 LOC107421558 LOC107421559 LOC107421560 LOC107421562 LOC107421565 LOC107421569 LOC107421570 LOC107421571 LOC107421580 LOC107421586 LOC107421589 LOC107421590 LOC107421593
LOC107421599 LOC107421603 LOC107421607 LOC107421608 LOC107421618 LOC107421626 LOC107421648 LOC107421653 LOC107421654 LOC107421656 LOC107421657 LOC107421659 LOC107421660 LOC107421667 LOC107421668 LOC107421671 LOC107421673 LOC107421675 LOC107421681 LOC107421682 LOC107421683 LOC107421686 LOC107421688 LOC107421690 LOC107421694
LOC107421697 LOC107421699 LOC107421701 LOC107421702 LOC107421709 LOC107421712 LOC107421715 LOC107421716 LOC107421717 LOC107421725 LOC107421730 LOC107421732 LOC107421736 LOC107421738 LOC107421740 LOC107421743 LOC107421745 LOC107421748 LOC107421749 LOC107421753 LOC107421758 LOC107421765 LOC107421767 LOC107421769 LOC107421770
LOC107421779 LOC107421782 LOC107421783 LOC107421784 LOC107421788 LOC107421793 LOC107421796 LOC107421800 LOC107421801 LOC107421803 LOC107421805 LOC107421811 LOC107421812 LOC107421822 LOC107421829 LOC107421834 LOC107421839 LOC107421840 LOC107421841 LOC107421842 LOC107421854 LOC107421867 LOC107421868 LOC107421881 LOC107421882
LOC107421888 LOC107421892 LOC107421893 LOC107421897 LOC107421907 LOC107421908 LOC107421912 LOC107421913 LOC107421919 LOC107421922 LOC107421938 LOC107421940 LOC107421943 LOC107421949 LOC107421953 LOC107421964 LOC107421966 LOC107421983 LOC107421995 LOC107421997 LOC107422012 LOC107422015 LOC107422018 LOC107422024 LOC107422029
LOC107422030 LOC107422035 LOC107422052 LOC107422056 LOC107422063 LOC107422065 LOC107422066 LOC107422067 LOC107422075 LOC107422082 LOC107422085 LOC107422090 LOC107422092 LOC107422094 LOC107422097 LOC107422103 LOC107422105 LOC107422108 LOC107422115 LOC107422116 LOC107422118 LOC107422122 LOC107422124 LOC107422135 LOC107422142
LOC107422148 LOC107422153 LOC107422166 LOC107422167 LOC107422170 LOC107422171 LOC107422175 LOC107422184 LOC107422185 LOC107422200 LOC107422201 LOC107422206 LOC107422210 LOC107422211 LOC107422215 LOC107422216 LOC107422226 LOC107422230 LOC107422231 LOC107422234 LOC107422243 LOC107422247 LOC107422251 LOC107422255 LOC107422257
LOC107422265 LOC107422268 LOC107422269 LOC107422277 LOC107422284 LOC107422288 LOC107422291 LOC107422297 LOC107422298 LOC107422304 LOC107422307 LOC107422308 LOC107422310 LOC107422316 LOC107422319 LOC107422320 LOC107422323 LOC107422327 LOC107422331 LOC107422335 LOC107422339 LOC107422340 LOC107422344 LOC107422358 LOC107422360
LOC107422362 LOC107422364 LOC107422365 LOC107422366 LOC107422368 LOC107422379 LOC107422380 LOC107422386 LOC107422389 LOC107422391 LOC107422394 LOC107422401 LOC107422404 LOC107422407 LOC107422415 LOC107422418 LOC107422423 LOC107422431 LOC107422433 LOC107422441 LOC107422444 LOC107422445 LOC107422450 LOC107422453 LOC107422466
LOC107422469 LOC107422470 LOC107422471 LOC107422479 LOC107422481 LOC107422482 LOC107422483 LOC107422484 LOC107422485 LOC107422493 LOC107422503 LOC107422514 LOC107422516 LOC107422518 LOC107422522 LOC107422524 LOC107422525 LOC107422533 LOC107422535 LOC107422538 LOC107422540 LOC107422542 LOC107422544 LOC107422549 LOC107422557
LOC107422558 LOC107422560 LOC107422564 LOC107422565 LOC107422566 LOC107422586 LOC107422590 LOC107422605 LOC107422606 LOC107422609 LOC107422611 LOC107422614 LOC107422618 LOC107422620 LOC107422622 LOC107422623 LOC107422625 LOC107422627 LOC107422628 LOC107422630 LOC107422632 LOC107422638 LOC107422644 LOC107422651 LOC107422656
LOC107422660 LOC107422661 LOC107422662 LOC107422663 LOC107422667 LOC107422670 LOC107422671 LOC107422682 LOC107422687 LOC107422693 LOC107422698 LOC107422700 LOC107422705 LOC107422710 LOC107422713 LOC107422720 LOC107422734 LOC107422736 LOC107422738 LOC107422739 LOC107422741 LOC107422752 LOC107422757 LOC107422758 LOC107422760
LOC107422762 LOC107422770 LOC107422771 LOC107422779 LOC107422782 LOC107422787 LOC107422790 LOC107422791 LOC107422794 LOC107422796 LOC107422801 LOC107422807 LOC107422810 LOC107422816 LOC107422817 LOC107422819 LOC107422825 LOC107422831 LOC107422832 LOC107422836 LOC107422837 LOC107422841 LOC107422842 LOC107422847 LOC107422851
LOC107422857 LOC107422859 LOC107422867 LOC107422868 LOC107422871 LOC107422875 LOC107422879 LOC107422888 LOC107422890 LOC107422893 LOC107422896 LOC107422899 LOC107422911 LOC107422912 LOC107422916 LOC107422923 LOC107422924 LOC107422931 LOC107422933 LOC107422941 LOC107422945 LOC107422947 LOC107422959 LOC107422961 LOC107422964
LOC107422965 LOC107422969 LOC107422970 LOC107422971 LOC107422972 LOC107422973 LOC107422978 LOC107422979 LOC107422980 LOC107422987 LOC107423000 LOC107423010 LOC107423014 LOC107423017 LOC107423022 LOC107423024 LOC107423026 LOC107423030 LOC107423034 LOC107423038 LOC107423040 LOC107423043 LOC107423046 LOC107423048 LOC107423050
LOC107423054 LOC107423055 LOC107423061 LOC107423070 LOC107423079 LOC107423080 LOC107423082 LOC107423086 LOC107423088 LOC107423089 LOC107423092 LOC107423093 LOC107423101 LOC107423102 LOC107423104 LOC107423109 LOC107423111 LOC107423112 LOC107423117 LOC107423118 LOC107423129 LOC107423136 LOC107423145 LOC107423147 LOC107423149
LOC107423150 LOC107423151 LOC107423152 LOC107423155 LOC107423166 LOC107423168 LOC107423171 LOC107423172 LOC107423175 LOC107423177 LOC107423178 LOC107423179 LOC107423189 LOC107423197 LOC107423201 LOC107423208 LOC107423211 LOC107423216 LOC107423218 LOC107423221 LOC107423223 LOC107423228 LOC107423229 LOC107423230 LOC107423232
LOC107423235 LOC107423236 LOC107423237 LOC107423238 LOC107423241 LOC107423244 LOC107423249 LOC107423251 LOC107423252 LOC107423257 LOC107423263 LOC107423267 LOC107423269 LOC107423270 LOC107423271 LOC107423275 LOC107423277 LOC107423279 LOC107423280 LOC107423283 LOC107423287 LOC107423293 LOC107423295 LOC107423303 LOC107423313
LOC107423315 LOC107423318 LOC107423319 LOC107423320 LOC107423324 LOC107423334 LOC107423335 LOC107423338 LOC107423339 LOC107423343 LOC107423344 LOC107423345 LOC107423346 LOC107423350 LOC107423352 LOC107423353 LOC107423354 LOC107423355 LOC107423357 LOC107423364 LOC107423366 LOC107423367 LOC107423376 LOC107423377 LOC107423381
LOC107423385 LOC107423388 LOC107423390 LOC107423391 LOC107423396 LOC107423399 LOC107423402 LOC107423403 LOC107423404 LOC107423406 LOC107423408 LOC107423410 LOC107423417 LOC107423421 LOC107423422 LOC107423428 LOC107423429 LOC107423445 LOC107423448 LOC107423456 LOC107423458 LOC107423459 LOC107423468 LOC107423474 LOC107423477
LOC107423478 LOC107423482 LOC107423484 LOC107423491 LOC107423501 LOC107423505 LOC107423507 LOC107423508 LOC107423509 LOC107423513 LOC107423514 LOC107423517 LOC107423535 LOC107423537 LOC107423539 LOC107423540 LOC107423541 LOC107423543 LOC107423551 LOC107423553 LOC107423554 LOC107423555 LOC107423560 LOC107423564 LOC107423570
LOC107423571 LOC107423573 LOC107423576 LOC107423585 LOC107423588 LOC107423597 LOC107423600 LOC107423603 LOC107423604 LOC107423610 LOC107423612 LOC107423613 LOC107423618 LOC107423621 LOC107423624 LOC107423625 LOC107423626 LOC107423628 LOC107423634 LOC107423636 LOC107423638 LOC107423648 LOC107423652 LOC107423663 LOC107423664
LOC107423665 LOC107423667 LOC107423670 LOC107423672 LOC107423673 LOC107423675 LOC107423679 LOC107423683 LOC107423685 LOC107423686 LOC107423687 LOC107423688 LOC107423689 LOC107423693 LOC107423694 LOC107423695 LOC107423696 LOC107423697 LOC107423702 LOC107423707 LOC107423710 LOC107423715 LOC107423721 LOC107423722 LOC107423725
LOC107423729 LOC107423735 LOC107423736 LOC107423740 LOC107423743 LOC107423749 LOC107423753 LOC107423756 LOC107423757 LOC107423761 LOC107423770 LOC107423771 LOC107423776 LOC107423779 LOC107423780 LOC107423784 LOC107423785 LOC107423789 LOC107423792 LOC107423793 LOC107423800 LOC107423807 LOC107423808 LOC107423814 LOC107423818
LOC107423825 LOC107423832 LOC107423834 LOC107423840 LOC107423842 LOC107423846 LOC107423847 LOC107423852 LOC107423872 LOC107423882 LOC107423890 LOC107423895 LOC107423896 LOC107423897 LOC107423898 LOC107423905 LOC107423913 LOC107423916 LOC107423921 LOC107423922 LOC107423925 LOC107423927 LOC107423928 LOC107423932 LOC107423934
LOC107423938 LOC107423939 LOC107423942 LOC107423943 LOC107423945 LOC107423953 LOC107423957 LOC107423959 LOC107423967 LOC107423969 LOC107423982 LOC107423985 LOC107423986 LOC107423992 LOC107423993 LOC107423996 LOC107424008 LOC107424009 LOC107424013 LOC107424014 LOC107424018 LOC107424020 LOC107424023 LOC107424024 LOC107424030
LOC107424031 LOC107424035 LOC107424037 LOC107424040 LOC107424043 LOC107424054 LOC107424058 LOC107424061 LOC107424062 LOC107424069 LOC107424071 LOC107424073 LOC107424076 LOC107424080 LOC107424083 LOC107424087 LOC107424088 LOC107424094 LOC107424097 LOC107424103 LOC107424104 LOC107424108 LOC107424116 LOC107424117 LOC107424118
LOC107424119 LOC107424120 LOC107424130 LOC107424137 LOC107424139 LOC107424141 LOC107424146 LOC107424147 LOC107424149 LOC107424152 LOC107424154 LOC107424160 LOC107424162 LOC107424163 LOC107424172 LOC107424174 LOC107424177 LOC107424178 LOC107424194 LOC107424206 LOC107424207 LOC107424212 LOC107424214 LOC107424218 LOC107424219
LOC107424239 LOC107424241 LOC107424243 LOC107424245 LOC107424246 LOC107424248 LOC107424255 LOC107424264 LOC107424267 LOC107424268 LOC107424274 LOC107424277 LOC107424278 LOC107424280 LOC107424284 LOC107424286 LOC107424296 LOC107424297 LOC107424309 LOC107424311 LOC107424312 LOC107424313 LOC107424319 LOC107424327 LOC107424331
LOC107424334 LOC107424336 LOC107424337 LOC107424349 LOC107424354 LOC107424363 LOC107424370 LOC107424375 LOC107424379 LOC107424381 LOC107424384 LOC107424390 LOC107424395 LOC107424402 LOC107424417 LOC107424421 LOC107424434 LOC107424437 LOC107424438 LOC107424442 LOC107424447 LOC107424448 LOC107424451 LOC107424453 LOC107424458
LOC107424459 LOC107424464 LOC107424465 LOC107424468 LOC107424469 LOC107424470 LOC107424473 LOC107424480 LOC107424481 LOC107424483 LOC107424486 LOC107424495 LOC107424496 LOC107424498 LOC107424501 LOC107424509 LOC107424514 LOC107424516 LOC107424521 LOC107424522 LOC107424523 LOC107424526 LOC107424528 LOC107424529 LOC107424530
LOC107424532 LOC107424533 LOC107424537 LOC107424540 LOC107424542 LOC107424543 LOC107424548 LOC107424549 LOC107424551 LOC107424556 LOC107424558 LOC107424567 LOC107424568 LOC107424569 LOC107424573 LOC107424574 LOC107424577 LOC107424579 LOC107424590 LOC107424598 LOC107424603 LOC107424616 LOC107424617 LOC107424619 LOC107424623
LOC107424630 LOC107424637 LOC107424651 LOC107424655 LOC107424660 LOC107424666 LOC107424679 LOC107424682 LOC107424683 LOC107424684 LOC107424689 LOC107424691 LOC107424694 LOC107424696 LOC107424699 LOC107424701 LOC107424702 LOC107424709 LOC107424710 LOC107424711 LOC107424714 LOC107424718 LOC107424725 LOC107424726 LOC107424729
LOC107424730 LOC107424731 LOC107424732 LOC107424739 LOC107424741 LOC107424743 LOC107424759 LOC107424761 LOC107424766 LOC107424768 LOC107424770 LOC107424773 LOC107424775 LOC107424778 LOC107424780 LOC107424784 LOC107424795 LOC107424797 LOC107424798 LOC107424799 LOC107424801 LOC107424802 LOC107424810 LOC107424811 LOC107424816
LOC107424827 LOC107424828 LOC107424830 LOC107424836 LOC107424839 LOC107424840 LOC107424841 LOC107424842 LOC107424847 LOC107424862 LOC107424866 LOC107424880 LOC107424881 LOC107424885 LOC107424887 LOC107424905 LOC107424909 LOC107424911 LOC107424912 LOC107424915 LOC107424916 LOC107424920 LOC107424926 LOC107424931 LOC107424932
LOC107424934 LOC107424944 LOC107424945 LOC107424950 LOC107424951 LOC107424953 LOC107424956 LOC107424961 LOC107424965 LOC107424972 LOC107424973 LOC107424977 LOC107424981 LOC107424982 LOC107424983 LOC107424991 LOC107424995 LOC107424999 LOC107425001 LOC107425006 LOC107425008 LOC107425011 LOC107425017 LOC107425022 LOC107425023
LOC107425025 LOC107425031 LOC107425036 LOC107425039 LOC107425044 LOC107425046 LOC107425048 LOC107425051 LOC107425066 LOC107425072 LOC107425079 LOC107425082 LOC107425083 LOC107425084 LOC107425086 LOC107425089 LOC107425094 LOC107425098 LOC107425100 LOC107425105 LOC107425108 LOC107425116 LOC107425117 LOC107425122 LOC107425125
LOC107425130 LOC107425138 LOC107425141 LOC107425142 LOC107425144 LOC107425145 LOC107425146 LOC107425148 LOC107425153 LOC107425155 LOC107425163 LOC107425168 LOC107425170 LOC107425171 LOC107425180 LOC107425181 LOC107425187 LOC107425191 LOC107425192 LOC107425195 LOC107425196 LOC107425203 LOC107425204 LOC107425205 LOC107425220
LOC107425223 LOC107425225 LOC107425230 LOC107425233 LOC107425237 LOC107425244 LOC107425247 LOC107425249 LOC107425253 LOC107425255 LOC107425257 LOC107425260 LOC107425267 LOC107425268 LOC107425270 LOC107425271 LOC107425272 LOC107425273 LOC107425278 LOC107425282 LOC107425283 LOC107425285 LOC107425301 LOC107425311 LOC107425314
LOC107425320 LOC107425331 LOC107425333 LOC107425335 LOC107425336 LOC107425337 LOC107425340 LOC107425342 LOC107425344 LOC107425349 LOC107425352 LOC107425357 LOC107425360 LOC107425361 LOC107425362 LOC107425364 LOC107425367 LOC107425370 LOC107425373 LOC107425376 LOC107425380 LOC107425384 LOC107425386 LOC107425390 LOC107425399
LOC107425400 LOC107425401 LOC107425402 LOC107425403 LOC107425413 LOC107425422 LOC107425431 LOC107425434 LOC107425442 LOC107425443 LOC107425447 LOC107425450 LOC107425452 LOC107425454 LOC107425468 LOC107425472 LOC107425477 LOC107425484 LOC107425489 LOC107425490 LOC107425492 LOC107425496 LOC107425501 LOC107425503 LOC107425504
LOC107425511 LOC107425517 LOC107425527 LOC107425529 LOC107425534 LOC107425537 LOC107425546 LOC107425551 LOC107425552 LOC107425553 LOC107425558 LOC107425564 LOC107425569 LOC107425571 LOC107425573 LOC107425582 LOC107425590 LOC107425593 LOC107425595 LOC107425596 LOC107425597 LOC107425599 LOC107425600 LOC107425602 LOC107425609
LOC107425610 LOC107425618 LOC107425621 LOC107425625 LOC107425631 LOC107425634 LOC107425635 LOC107425638 LOC107425643 LOC107425650 LOC107425651 LOC107425664 LOC107425667 LOC107425669 LOC107425672 LOC107425675 LOC107425678 LOC107425683 LOC107425688 LOC107425690 LOC107425691 LOC107425693 LOC107425696 LOC107425699 LOC107425707
LOC107425734 LOC107425737 LOC107425740 LOC107425744 LOC107425751 LOC107425753 LOC107425757 LOC107425758 LOC107425760 LOC107425761 LOC107425764 LOC107425767 LOC107425768 LOC107425773 LOC107425774 LOC107425779 LOC107425788 LOC107425792 LOC107425796 LOC107425802 LOC107425805 LOC107425806 LOC107425808 LOC107425809 LOC107425814
LOC107425827 LOC107425830 LOC107425838 LOC107425846 LOC107425847 LOC107425848 LOC107425857 LOC107425872 LOC107425878 LOC107425879 LOC107425880 LOC107425882 LOC107425884 LOC107425888 LOC107425892 LOC107425896 LOC107425898 LOC107425900 LOC107425910 LOC107425911 LOC107425913 LOC107425915 LOC107425931 LOC107425934 LOC107425938
LOC107425940 LOC107425944 LOC107425945 LOC107425950 LOC107425951 LOC107425954 LOC107425972 LOC107425973 LOC107425975 LOC107425976 LOC107425977 LOC107425979 LOC107425981 LOC107425984 LOC107425985 LOC107425986 LOC107425989 LOC107425995 LOC107425996 LOC107425997 LOC107426002 LOC107426003 LOC107426006 LOC107426007 LOC107426009
LOC107426022 LOC107426027 LOC107426029 LOC107426034 LOC107426041 LOC107426042 LOC107426047 LOC107426048 LOC107426049 LOC107426054 LOC107426055 LOC107426057 LOC107426060 LOC107426067 LOC107426068 LOC107426069 LOC107426070 LOC107426071 LOC107426072 LOC107426073 LOC107426079 LOC107426084 LOC107426093 LOC107426094 LOC107426095
LOC107426102 LOC107426105 LOC107426108 LOC107426109 LOC107426118 LOC107426121 LOC107426128 LOC107426141 LOC107426153 LOC107426160 LOC107426163 LOC107426168 LOC107426175 LOC107426176 LOC107426178 LOC107426179 LOC107426180 LOC107426182 LOC107426183 LOC107426184 LOC107426189 LOC107426195 LOC107426198 LOC107426199 LOC107426200
LOC107426208 LOC107426210 LOC107426212 LOC107426218 LOC107426220 LOC107426224 LOC107426228 LOC107426231 LOC107426234 LOC107426240 LOC107426242 LOC107426245 LOC107426246 LOC107426249 LOC107426252 LOC107426269 LOC107426270 LOC107426273 LOC107426275 LOC107426276 LOC107426282 LOC107426284 LOC107426287 LOC107426291 LOC107426295
LOC107426303 LOC107426306 LOC107426315 LOC107426316 LOC107426322 LOC107426327 LOC107426331 LOC107426336 LOC107426342 LOC107426344 LOC107426348 LOC107426351 LOC107426360 LOC107426369 LOC107426375 LOC107426383 LOC107426384 LOC107426394 LOC107426405 LOC107426414 LOC107426419 LOC107426420 LOC107426428 LOC107426430 LOC107426438
LOC107426444 LOC107426445 LOC107426446 LOC107426448 LOC107426456 LOC107426457 LOC107426458 LOC107426460 LOC107426461 LOC107426466 LOC107426468 LOC107426471 LOC107426472 LOC107426473 LOC107426475 LOC107426479 LOC107426485 LOC107426487 LOC107426488 LOC107426489 LOC107426490 LOC107426493 LOC107426514 LOC107426515 LOC107426518
LOC107426530 LOC107426532 LOC107426540 LOC107426541 LOC107426543 LOC107426546 LOC107426556 LOC107426568 LOC107426569 LOC107426570 LOC107426578 LOC107426590 LOC107426593 LOC107426604 LOC107426611 LOC107426614 LOC107426616 LOC107426618 LOC107426624 LOC107426631 LOC107426634 LOC107426635 LOC107426637 LOC107426650 LOC107426652
LOC107426654 LOC107426663 LOC107426666 LOC107426668 LOC107426673 LOC107426678 LOC107426680 LOC107426682 LOC107426694 LOC107426698 LOC107426701 LOC107426704 LOC107426708 LOC107426711 LOC107426716 LOC107426721 LOC107426724 LOC107426733 LOC107426734 LOC107426735 LOC107426737 LOC107426738 LOC107426746 LOC107426751 LOC107426752
LOC107426759 LOC107426760 LOC107426773 LOC107426780 LOC107426786 LOC107426788 LOC107426790 LOC107426792 LOC107426794 LOC107426797 LOC107426801 LOC107426803 LOC107426807 LOC107426810 LOC107426814 LOC107426817 LOC107426822 LOC107426830 LOC107426832 LOC107426837 LOC107426838 LOC107426841 LOC107426848 LOC107426858 LOC107426863
LOC107426864 LOC107426869 LOC107426876 LOC107426881 LOC107426885 LOC107426887 LOC107426889 LOC107426891 LOC107426893 LOC107426902 LOC107426908 LOC107426915 LOC107426916 LOC107426921 LOC107426922 LOC107426923 LOC107426925 LOC107426929 LOC107426938 LOC107426942 LOC107426944 LOC107426946 LOC107426949 LOC107426951 LOC107426955
LOC107426959 LOC107426971 LOC107426976 LOC107426977 LOC107426983 LOC107426985 LOC107426988 LOC107426989 LOC107426990 LOC107427000 LOC107427001 LOC107427014 LOC107427016 LOC107427018 LOC107427023 LOC107427025 LOC107427028 LOC107427034 LOC107427043 LOC107427048 LOC107427051 LOC107427052 LOC107427054 LOC107427058 LOC107427060
LOC107427061 LOC107427063 LOC107427067 LOC107427069 LOC107427070 LOC107427081 LOC107427094 LOC107427097 LOC107427098 LOC107427101 LOC107427102 LOC107427103 LOC107427104 LOC107427107 LOC107427109 LOC107427117 LOC107427121 LOC107427124 LOC107427130 LOC107427132 LOC107427133 LOC107427134 LOC107427140 LOC107427152 LOC107427156
LOC107427158 LOC107427160 LOC107427161 LOC107427164 LOC107427167 LOC107427168 LOC107427171 LOC107427174 LOC107427177 LOC107427182 LOC107427184 LOC107427185 LOC107427186 LOC107427190 LOC107427194 LOC107427196 LOC107427201 LOC107427202 LOC107427203 LOC107427210 LOC107427211 LOC107427215 LOC107427216 LOC107427221 LOC107427222
LOC107427224 LOC107427229 LOC107427246 LOC107427248 LOC107427251 LOC107427254 LOC107427255 LOC107427259 LOC107427263 LOC107427265 LOC107427266 LOC107427268 LOC107427272 LOC107427276 LOC107427281 LOC107427286 LOC107427287 LOC107427290 LOC107427291 LOC107427294 LOC107427302 LOC107427310 LOC107427314 LOC107427315 LOC107427318
LOC107427319 LOC107427321 LOC107427330 LOC107427333 LOC107427337 LOC107427338 LOC107427342 LOC107427343 LOC107427356 LOC107427372 LOC107427380 LOC107427383 LOC107427384 LOC107427389 LOC107427391 LOC107427392 LOC107427394 LOC107427395 LOC107427409 LOC107427415 LOC107427432 LOC107427439 LOC107427443 LOC107427448 LOC107427460
LOC107427462 LOC107427464 LOC107427465 LOC107427471 LOC107427473 LOC107427480 LOC107427481 LOC107427483 LOC107427484 LOC107427493 LOC107427495 LOC107427496 LOC107427498 LOC107427504 LOC107427508 LOC107427509 LOC107427516 LOC107427517 LOC107427531 LOC107427537 LOC107427541 LOC107427544 LOC107427548 LOC107427549 LOC107427555
LOC107427558 LOC107427561 LOC107427562 LOC107427564 LOC107427566 LOC107427575 LOC107427581 LOC107427592 LOC107427595 LOC107427596 LOC107427615 LOC107427616 LOC107427623 LOC107427627 LOC107427630 LOC107427634 LOC107427638 LOC107427651 LOC107427654 LOC107427664 LOC107427665 LOC107427669 LOC107427675 LOC107427686 LOC107427693
LOC107427696 LOC107427699 LOC107427701 LOC107427702 LOC107427703 LOC107427707 LOC107427714 LOC107427717 LOC107427720 LOC107427722 LOC107427728 LOC107427732 LOC107427734 LOC107427750 LOC107427751 LOC107427757 LOC107427759 LOC107427761 LOC107427762 LOC107427773 LOC107427777 LOC107427778 LOC107427783 LOC107427784 LOC107427786
LOC107427794 LOC107427795 LOC107427796 LOC107427797 LOC107427803 LOC107427807 LOC107427808 LOC107427809 LOC107427823 LOC107427824 LOC107427826 LOC107427827 LOC107427828 LOC107427837 LOC107427840 LOC107427847 LOC107427848 LOC107427852 LOC107427853 LOC107427854 LOC107427858 LOC107427863 LOC107427865 LOC107427867 LOC107427870
LOC107427871 LOC107427872 LOC107427874 LOC107427878 LOC107427879 LOC107427882 LOC107427884 LOC107427885 LOC107427887 LOC107427888 LOC107427892 LOC107427897 LOC107427903 LOC107427904 LOC107427911 LOC107427912 LOC107427916 LOC107427917 LOC107427920 LOC107427921 LOC107427933 LOC107427939 LOC107427940 LOC107427941 LOC107427942
LOC107427949 LOC107427951 LOC107427952 LOC107427957 LOC107427960 LOC107427969 LOC107427970 LOC107427971 LOC107427976 LOC107427978 LOC107427982 LOC107427985 LOC107427988 LOC107427989 LOC107427990 LOC107427996 LOC107427998 LOC107427999 LOC107428001 LOC107428003 LOC107428006 LOC107428008 LOC107428014 LOC107428020 LOC107428022
LOC107428023 LOC107428025 LOC107428026 LOC107428027 LOC107428031 LOC107428034 LOC107428036 LOC107428039 LOC107428053 LOC107428055 LOC107428060 LOC107428070 LOC107428072 LOC107428073 LOC107428082 LOC107428091 LOC107428095 LOC107428098 LOC107428099 LOC107428100 LOC107428101 LOC107428102 LOC107428106 LOC107428107 LOC107428108
LOC107428110 LOC107428111 LOC107428112 LOC107428118 LOC107428119 LOC107428124 LOC107428125 LOC107428126 LOC107428129 LOC107428130 LOC107428132 LOC107428133 LOC107428137 LOC107428139 LOC107428142 LOC107428149 LOC107428153 LOC107428157 LOC107428170 LOC107428172 LOC107428179 LOC107428182 LOC107428183 LOC107428188 LOC107428192
LOC107428195 LOC107428198 LOC107428205 LOC107428210 LOC107428214 LOC107428222 LOC107428232 LOC107428238 LOC107428241 LOC107428253 LOC107428258 LOC107428259 LOC107428264 LOC107428265 LOC107428271 LOC107428272 LOC107428273 LOC107428274 LOC107428278 LOC107428287 LOC107428288 LOC107428292 LOC107428300 LOC107428302 LOC107428303

Regulon: LOC107408788 targets
Product: DELLA protein GAI
